Target: AKAIN1
Organism: Homo sapiens
Evidence: text mining, prediction, high-throughput screens or automatic expansion of pathway diagrams; not curated as such by hand
Identifier: P0CW23
Protein name: A-kinase anchor protein inhibitor 1

Text-mined or predicted regulation:
- Transcription factors without a cited paper, each regulates transcription of AKAIN1: CTCF, EGR1, ESR1, ETS1, HNF4A, PRDM14, TAL1, TFAP2C, TP53 [PAZAR, DoRothEA confidence D]

Intercellular roles and location: intracellular